Organism: Oropetium thomaeum
Source: PlantRegMap
Method: promoter scan with the factor's binding motif, no further support

Genes with the motif in their promoter (205):
Oropetium_20150105_15592, Oropetium_20150105_00231, Oropetium_20150105_23016, Oropetium_20150105_24113, Oropetium_20150105_13671, Oropetium_20150105_05164, Oropetium_20150105_00392, Oropetium_20150105_05375, Oropetium_20150105_27579, Oropetium_20150105_09612, Oropetium_20150105_15455, Oropetium_20150105_24281, Oropetium_20150105_18900, Oropetium_20150105_22142, Oropetium_20150105_25160, Oropetium_20150105_09179, Oropetium_20150105_27699, Oropetium_20150105_00905, Oropetium_20150105_27834, Oropetium_20150105_11759, Oropetium_20150105_13537, Oropetium_20150105_02654, Oropetium_20150105_09165, Oropetium_20150105_10303, Oropetium_20150105_28110,
Oropetium_20150105_00595, Oropetium_20150105_14506, Oropetium_20150105_28354, Oropetium_20150105_22919, Oropetium_20150105_24859, Oropetium_20150105_12257, Oropetium_20150105_23228, Oropetium_20150105_06689, Oropetium_20150105_10103, Oropetium_20150105_11878, Oropetium_20150105_26958, Oropetium_20150105_21605, Oropetium_20150105_13792, Oropetium_20150105_28319, Oropetium_20150105_08052, Oropetium_20150105_14604, Oropetium_20150105_24591, Oropetium_20150105_20853, Oropetium_20150105_17624, Oropetium_20150105_12496, Oropetium_20150105_19060, Oropetium_20150105_09666, Oropetium_20150105_10950, Oropetium_20150105_11242, Oropetium_20150105_04651,
Oropetium_20150105_16939, Oropetium_20150105_10393, Oropetium_20150105_09607, Oropetium_20150105_13448, Oropetium_20150105_04052, Oropetium_20150105_24961, Oropetium_20150105_26098, Oropetium_20150105_00628, Oropetium_20150105_08497, Oropetium_20150105_22830, Oropetium_20150105_22319, Oropetium_20150105_00627, Oropetium_20150105_26555, Oropetium_20150105_27975, Oropetium_20150105_02343, Oropetium_20150105_13219, Oropetium_20150105_03893, Oropetium_20150105_07515, Oropetium_20150105_03631, Oropetium_20150105_06743, Oropetium_20150105_28175, Oropetium_20150105_00607, Oropetium_20150105_23173, Oropetium_20150105_14187, Oropetium_20150105_15950,
Oropetium_20150105_06450, Oropetium_20150105_18903, Oropetium_20150105_21267, Oropetium_20150105_08400, Oropetium_20150105_14238, Oropetium_20150105_06851, Oropetium_20150105_25504, Oropetium_20150105_02287, Oropetium_20150105_24851, Oropetium_20150105_14781, Oropetium_20150105_11130, Oropetium_20150105_14657, Oropetium_20150105_05969, Oropetium_20150105_27412, Oropetium_20150105_19841, Oropetium_20150105_14759, Oropetium_20150105_10044, Oropetium_20150105_16813, Oropetium_20150105_07197, Oropetium_20150105_03110, Oropetium_20150105_15645, Oropetium_20150105_04664, Oropetium_20150105_25993, Oropetium_20150105_06748, Oropetium_20150105_23411,
Oropetium_20150105_00511, Oropetium_20150105_04384, Oropetium_20150105_24850, Oropetium_20150105_14596, Oropetium_20150105_17159, Oropetium_20150105_08510, Oropetium_20150105_02511, Oropetium_20150105_21949, Oropetium_20150105_28360, Oropetium_20150105_22454, Oropetium_20150105_22569, Oropetium_20150105_25459, Oropetium_20150105_19949, Oropetium_20150105_03164, Oropetium_20150105_03503, Oropetium_20150105_09608, Oropetium_20150105_19676, Oropetium_20150105_22963, Oropetium_20150105_19310, Oropetium_20150105_25374, Oropetium_20150105_27478, Oropetium_20150105_03489, Oropetium_20150105_09552, Oropetium_20150105_27230, Oropetium_20150105_28372,
Oropetium_20150105_07187, Oropetium_20150105_08982, Oropetium_20150105_05461, Oropetium_20150105_03094, Oropetium_20150105_25582, Oropetium_20150105_28109, Oropetium_20150105_06218, Oropetium_20150105_03480, Oropetium_20150105_15537, Oropetium_20150105_12687, Oropetium_20150105_23139, Oropetium_20150105_07464, Oropetium_20150105_04475, Oropetium_20150105_02994, Oropetium_20150105_06110, Oropetium_20150105_17723, Oropetium_20150105_11802, Oropetium_20150105_18030, Oropetium_20150105_07511, Oropetium_20150105_27407, Oropetium_20150105_20910, Oropetium_20150105_27044, Oropetium_20150105_11384, Oropetium_20150105_28152, Oropetium_20150105_08499,
Oropetium_20150105_05274, Oropetium_20150105_25810, Oropetium_20150105_09200, Oropetium_20150105_21544, Oropetium_20150105_05956, Oropetium_20150105_28016, Oropetium_20150105_27684, Oropetium_20150105_19570, Oropetium_20150105_24858, Oropetium_20150105_26912, Oropetium_20150105_03043, Oropetium_20150105_04795, Oropetium_20150105_06062, Oropetium_20150105_08466, Oropetium_20150105_19367, Oropetium_20150105_03098, Oropetium_20150105_01795, Oropetium_20150105_17002, Oropetium_20150105_12751, Oropetium_20150105_16006, Oropetium_20150105_24767, Oropetium_20150105_11244, Oropetium_20150105_24208, Oropetium_20150105_18220, Oropetium_20150105_28057,
Oropetium_20150105_02815, Oropetium_20150105_00136, Oropetium_20150105_23605, Oropetium_20150105_18069, Oropetium_20150105_07822, Oropetium_20150105_11784, Oropetium_20150105_28167, Oropetium_20150105_20970, Oropetium_20150105_09737, Oropetium_20150105_14010, Oropetium_20150105_11526, Oropetium_20150105_23939, Oropetium_20150105_21452, Oropetium_20150105_04300, Oropetium_20150105_00160, Oropetium_20150105_11934, Oropetium_20150105_24282, Oropetium_20150105_25973, Oropetium_20150105_18163, Oropetium_20150105_21456, Oropetium_20150105_06529, Oropetium_20150105_20896, Oropetium_20150105_10491, Oropetium_20150105_24463, Oropetium_20150105_05906,
Oropetium_20150105_27307, Oropetium_20150105_11600, Oropetium_20150105_18450, Oropetium_20150105_14403, Oropetium_20150105_00906

Regulon: Oropetium_20150105_13739 targets
